Organism: Lonicera japonica
Source: MapMan bin assignment (PLAZA 5.0)

Genes assigned to this bin (6):
Lj9P366T23 Lj7C11T3 Lj7C11T4 Lj7C11G2 Lj7C11T1 Lj5P200T42

MapMan bin: Cytoskeleton organisation > cytoskeleton-plasma membrane-cell wall interface > integrin-like protein (AT14a)
Identifier: 20.6.1
Parent bin: Cytoskeleton organisation > cytoskeleton-plasma membrane-cell wall interface
